Organism: Salmo salar. Proteins placed by automatic annotation (unreviewed entries).

Member: 3-hydroxyacyl-[acyl-carrier-protein] dehydratase (EC 4.2.1.59); 3-oxoacyl-[acyl-carrier-protein] reductase (EC 1.1.1.100); beta-ketoacyl-[acyl-carrier-protein] synthase I (EC 2.3.1.41); [acyl-carrier-protein] S-malonyltransferase (EC 2.3.1.39); enoyl-[acyl-carrier-protein] reductase (NADPH, Re-specific) (EC 1.3.1.39); enoyl-[acyl-carrier-protein] reductase (EC 1.3.1.104); oleoyl-[acyl-carrier-protein] hydrolase (EC 3.1.2.14); [acyl-carrier-protein] S-acetyltransferase (EC 2.3.1.38). Genes: LOC106589612 (A0A1S3Q5U3)
  a (3R)-hydroxyacyl-[ACP] = a (2E)-enoyl-[ACP] + H2O [RHEA:13097]
  (3R)-hydroxydecanoyl-[ACP] = (2E)-decenoyl-[ACP] + H2O [RHEA:41860]
  a (3R)-hydroxyacyl-[ACP] + NADP(+) = a 3-oxoacyl-[ACP] + NADPH + H(+) [RHEA:17397]
  a fatty acyl-[ACP] + malonyl-[ACP] + H(+) = a 3-oxoacyl-[ACP] + holo-[ACP] + CO2 [RHEA:22836]
  holo-[ACP] + malonyl-CoA = malonyl-[ACP] + CoA [RHEA:41792]
  hexanoyl-[ACP] + malonyl-[ACP] + H(+) = 3-oxooctanoyl-[ACP] + holo-[ACP] + CO2 [RHEA:41836]
  tetradecanoyl-[ACP] + malonyl-[ACP] + H(+) = 3-oxohexadecanoyl-[ACP] + holo-[ACP] + CO2 [RHEA:41900]
  octanoyl-[ACP] + malonyl-[ACP] + H(+) = 3-oxodecanoyl-[ACP] + holo-[ACP] + CO2 [RHEA:41852]
  dodecanoyl-[ACP] + malonyl-[ACP] + H(+) = 3-oxotetradecanoyl-[ACP] + holo-[ACP] + CO2 [RHEA:41884]
  decanoyl-[ACP] + malonyl-[ACP] + H(+) = 3-oxododecanoyl-[ACP] + holo-[ACP] + CO2 [RHEA:41868]
  butanoyl-[ACP] + malonyl-[ACP] + H(+) = 3-oxohexanoyl-[ACP] + holo-[ACP] + CO2 [RHEA:41820]
  a 2,3-saturated acyl-[ACP] + NADP(+) = a (2E)-enoyl-[ACP] + NADPH + H(+) [RHEA:22564]
  (3R)-hydroxyhexadecanoyl-[ACP] = (2E)-hexadecenoyl-[ACP] + H2O [RHEA:41908]
  3-oxohexanoyl-[ACP] + NADPH + H(+) = (3R)-hydroxyhexanoyl-[ACP] + NADP(+) [RHEA:41824]
  hexadecanoyl-[ACP] + malonyl-[ACP] + H(+) = 3-oxooctadecanoyl-[ACP] + holo-[ACP] + CO2 [RHEA:41916]
  (3R)-hydroxytetradecanoyl-[ACP] = (2E)-tetradecenoyl-[ACP] + H2O [RHEA:41892]
  (3R)-hydroxyhexanoyl-[ACP] = (2E)-hexenoyl-[ACP] + H2O [RHEA:41828]
  3-oxodecanoyl-[ACP] + NADPH + H(+) = (3R)-hydroxydecanoyl-[ACP] + NADP(+) [RHEA:41856]
  (3R)-hydroxybutanoyl-[ACP] = (2E)-butenoyl-[ACP] + H2O [RHEA:41808]
  3-oxooctanoyl-[ACP] + NADPH + H(+) = (3R)-hydroxyoctanoyl-[ACP] + NADP(+) [RHEA:41840]
  (3R)-hydroxydodecanoyl-[ACP] = (2E)-dodecenoyl-[ACP] + H2O [RHEA:41876]
  (2E)-butenoyl-[ACP] + NADPH + H(+) = butanoyl-[ACP] + NADP(+) [RHEA:41812]
  3-oxohexadecanoyl-[ACP] + NADPH + H(+) = (3R)-hydroxyhexadecanoyl-[ACP] + NADP(+) [RHEA:41904]
  (3R)-hydroxyoctanoyl-[ACP] = (2E)-octenoyl-[ACP] + H2O [RHEA:41844]
  3-oxobutanoyl-[ACP] + NADPH + H(+) = (3R)-hydroxybutanoyl-[ACP] + NADP(+) [RHEA:41804]
  tetradecanoyl-[ACP] + H2O = tetradecanoate + holo-[ACP] + H(+) [RHEA:30123]
  holo-[ACP] + acetyl-CoA = acetyl-[ACP] + CoA [RHEA:41788]
  3-oxooctadecanoyl-[ACP] + NADPH + H(+) = (3R)-hydroxyoctadecanoyl-[ACP] + NADP(+) [RHEA:41920]
  hexadecanoyl-[ACP] + H2O = hexadecanoate + holo-[ACP] + H(+) [RHEA:41932]
  (2E)-decenoyl-[ACP] + NADPH + H(+) = decanoyl-[ACP] + NADP(+) [RHEA:41864]
  (2E)-dodecenoyl-[ACP] + NADPH + H(+) = dodecanoyl-[ACP] + NADP(+) [RHEA:41880]
  acetyl-[ACP] + malonyl-[ACP] + H(+) = 3-oxobutanoyl-[ACP] + holo-[ACP] + CO2 [RHEA:41800]
  3-oxotetradecanoyl-[ACP] + NADPH + H(+) = (3R)-hydroxytetradecanoyl-[ACP] + NADP(+) [RHEA:41888]
  (2E)-hexenoyl-[ACP] + NADPH + H(+) = hexanoyl-[ACP] + NADP(+) [RHEA:41832]
  (2E)-hexadecenoyl-[ACP] + NADPH + H(+) = hexadecanoyl-[ACP] + NADP(+) [RHEA:41912]
  3-oxododecanoyl-[ACP] + NADPH + H(+) = (3R)-hydroxydodecanoyl-[ACP] + NADP(+) [RHEA:41872]
  (2E)-octadecenoyl-[ACP] + NADPH + H(+) = octadecanoyl-[ACP] + NADP(+) [RHEA:41928]
  (2E)-tetradecenoyl-[ACP] + NADPH + H(+) = tetradecanoyl-[ACP] + NADP(+) [RHEA:41896]
  (2E)-octenoyl-[ACP] + NADPH + H(+) = octanoyl-[ACP] + NADP(+) [RHEA:41848]
  (3R)-hydroxyoctadecanoyl-[ACP] = (2E)-octadecenoyl-[ACP] + H2O [RHEA:41924]
Member: 3-hydroxyacyl-[acyl-carrier-protein] dehydratase (EC 4.2.1.59); 3-oxoacyl-[acyl-carrier-protein] reductase (EC 1.1.1.100); beta-ketoacyl-[acyl-carrier-protein] synthase I (EC 2.3.1.41); [acyl-carrier-protein] S-malonyltransferase (EC 2.3.1.39); enoyl-[acyl-carrier-protein] reductase (NADPH, Re-specific) (EC 1.3.1.39); enoyl-[acyl-carrier-protein] reductase (EC 1.3.1.104); oleoyl-[acyl-carrier-protein] hydrolase (EC 3.1.2.14); [acyl-carrier-protein] S-acetyltransferase (EC 2.3.1.38). Genes: LOC106610271 (A0A1S3SKY8)
  a (3R)-hydroxyacyl-[ACP] = a (2E)-enoyl-[ACP] + H2O [RHEA:13097]
  (3R)-hydroxydecanoyl-[ACP] = (2E)-decenoyl-[ACP] + H2O [RHEA:41860]
  a (3R)-hydroxyacyl-[ACP] + NADP(+) = a 3-oxoacyl-[ACP] + NADPH + H(+) [RHEA:17397]
  a fatty acyl-[ACP] + malonyl-[ACP] + H(+) = a 3-oxoacyl-[ACP] + holo-[ACP] + CO2 [RHEA:22836]
  holo-[ACP] + malonyl-CoA = malonyl-[ACP] + CoA [RHEA:41792]
  octanoyl-[ACP] + malonyl-[ACP] + H(+) = 3-oxodecanoyl-[ACP] + holo-[ACP] + CO2 [RHEA:41852]
  tetradecanoyl-[ACP] + malonyl-[ACP] + H(+) = 3-oxohexadecanoyl-[ACP] + holo-[ACP] + CO2 [RHEA:41900]
  dodecanoyl-[ACP] + malonyl-[ACP] + H(+) = 3-oxotetradecanoyl-[ACP] + holo-[ACP] + CO2 [RHEA:41884]
  hexanoyl-[ACP] + malonyl-[ACP] + H(+) = 3-oxooctanoyl-[ACP] + holo-[ACP] + CO2 [RHEA:41836]
  decanoyl-[ACP] + malonyl-[ACP] + H(+) = 3-oxododecanoyl-[ACP] + holo-[ACP] + CO2 [RHEA:41868]
  butanoyl-[ACP] + malonyl-[ACP] + H(+) = 3-oxohexanoyl-[ACP] + holo-[ACP] + CO2 [RHEA:41820]
  a 2,3-saturated acyl-[ACP] + NADP(+) = a (2E)-enoyl-[ACP] + NADPH + H(+) [RHEA:22564]
  (3R)-hydroxyhexadecanoyl-[ACP] = (2E)-hexadecenoyl-[ACP] + H2O [RHEA:41908]
  3-oxobutanoyl-[ACP] + NADPH + H(+) = (3R)-hydroxybutanoyl-[ACP] + NADP(+) [RHEA:41804]
  (2E)-butenoyl-[ACP] + NADPH + H(+) = butanoyl-[ACP] + NADP(+) [RHEA:41812]
  (3R)-hydroxyhexanoyl-[ACP] = (2E)-hexenoyl-[ACP] + H2O [RHEA:41828]
  3-oxodecanoyl-[ACP] + NADPH + H(+) = (3R)-hydroxydecanoyl-[ACP] + NADP(+) [RHEA:41856]
  3-oxohexadecanoyl-[ACP] + NADPH + H(+) = (3R)-hydroxyhexadecanoyl-[ACP] + NADP(+) [RHEA:41904]
  (3R)-hydroxybutanoyl-[ACP] = (2E)-butenoyl-[ACP] + H2O [RHEA:41808]
  (3R)-hydroxydodecanoyl-[ACP] = (2E)-dodecenoyl-[ACP] + H2O [RHEA:41876]
  3-oxooctanoyl-[ACP] + NADPH + H(+) = (3R)-hydroxyoctanoyl-[ACP] + NADP(+) [RHEA:41840]
  3-oxohexanoyl-[ACP] + NADPH + H(+) = (3R)-hydroxyhexanoyl-[ACP] + NADP(+) [RHEA:41824]
  hexadecanoyl-[ACP] + malonyl-[ACP] + H(+) = 3-oxooctadecanoyl-[ACP] + holo-[ACP] + CO2 [RHEA:41916]
  (3R)-hydroxyoctanoyl-[ACP] = (2E)-octenoyl-[ACP] + H2O [RHEA:41844]
  (3R)-hydroxytetradecanoyl-[ACP] = (2E)-tetradecenoyl-[ACP] + H2O [RHEA:41892]
  (2E)-octadecenoyl-[ACP] + NADPH + H(+) = octadecanoyl-[ACP] + NADP(+) [RHEA:41928]
  3-oxododecanoyl-[ACP] + NADPH + H(+) = (3R)-hydroxydodecanoyl-[ACP] + NADP(+) [RHEA:41872]
  (2E)-tetradecenoyl-[ACP] + NADPH + H(+) = tetradecanoyl-[ACP] + NADP(+) [RHEA:41896]
  hexadecanoyl-[ACP] + H2O = hexadecanoate + holo-[ACP] + H(+) [RHEA:41932]
  acetyl-[ACP] + malonyl-[ACP] + H(+) = 3-oxobutanoyl-[ACP] + holo-[ACP] + CO2 [RHEA:41800]
  3-oxotetradecanoyl-[ACP] + NADPH + H(+) = (3R)-hydroxytetradecanoyl-[ACP] + NADP(+) [RHEA:41888]
  (2E)-decenoyl-[ACP] + NADPH + H(+) = decanoyl-[ACP] + NADP(+) [RHEA:41864]
  (2E)-dodecenoyl-[ACP] + NADPH + H(+) = dodecanoyl-[ACP] + NADP(+) [RHEA:41880]
  (2E)-octenoyl-[ACP] + NADPH + H(+) = octanoyl-[ACP] + NADP(+) [RHEA:41848]
  (3R)-hydroxyoctadecanoyl-[ACP] = (2E)-octadecenoyl-[ACP] + H2O [RHEA:41924]
  3-oxooctadecanoyl-[ACP] + NADPH + H(+) = (3R)-hydroxyoctadecanoyl-[ACP] + NADP(+) [RHEA:41920]
  tetradecanoyl-[ACP] + H2O = tetradecanoate + holo-[ACP] + H(+) [RHEA:30123]
  (2E)-hexenoyl-[ACP] + NADPH + H(+) = hexanoyl-[ACP] + NADP(+) [RHEA:41832]
  (2E)-hexadecenoyl-[ACP] + NADPH + H(+) = hexadecanoyl-[ACP] + NADP(+) [RHEA:41912]
  holo-[ACP] + acetyl-CoA = acetyl-[ACP] + CoA [RHEA:41788]
Member: very-long-chain 3-oxoacyl-CoA synthase (EC 2.3.1.199). Genes: ELOV1 (B9ELL1), elovl4 (D9IVG8), LOC106569200 (A0A1S3LY54), LOC106571348 (A0A1S3M9C0), LOC106571493 (A0A1S3MAN0), LOC106580590 (A0A1S3NPF0), LOC106585161 (A0A1S3PFZ7), LOC106599266 (A0A1S3R0J5), elov7 (A0A1S3T3N0)
  a very-long-chain acyl-CoA + malonyl-CoA + H(+) = a very-long-chain 3-oxoacyl-CoA + CO2 + CoA [RHEA:32727]
Member: very-long-chain 3-oxoacyl-CoA synthase (EC 2.3.1.199). Genes: LOC106611586 (A0A1S3SSX2)
  a very-long-chain acyl-CoA + malonyl-CoA + H(+) = a very-long-chain 3-oxoacyl-CoA + CO2 + CoA [RHEA:32727]
  hexadecanoyl-CoA + malonyl-CoA + H(+) = 3-oxooctadecanoyl-CoA + CO2 + CoA [RHEA:35315]
  (9Z,12Z)-octadecadienoyl-CoA + malonyl-CoA + H(+) = (11Z,14Z)-3-oxoicosa-11,14-dienoyl-CoA + CO2 + CoA [RHEA:36503]
  (9Z,12Z,15Z)-octadecatrienoyl-CoA + malonyl-CoA + H(+) = (11Z,14Z,17Z)-3-oxoeicosatrienoyl-CoA + CO2 + CoA [RHEA:36523]
  (9Z)-octadecenoyl-CoA + malonyl-CoA + H(+) = 3-oxo-(11Z)-eicosenoyl-CoA + CO2 + CoA [RHEA:36511]
  (9Z)-hexadecenoyl-CoA + malonyl-CoA + H(+) = 3-oxo-(11Z)-octadecenoyl-CoA + CO2 + CoA [RHEA:39675]
  tetradecanoyl-CoA + malonyl-CoA + H(+) = 3-oxohexadecanoyl-CoA + CO2 + CoA [RHEA:39167]
  dodecanoyl-CoA + malonyl-CoA + H(+) = 3-oxotetradecanoyl-CoA + CO2 + CoA [RHEA:60140]
Member: very-long-chain 3-oxoacyl-CoA synthase (EC 2.3.1.199). Genes: elovl6 (A0A1S3RSF5)
  a very-long-chain acyl-CoA + malonyl-CoA + H(+) = a very-long-chain 3-oxoacyl-CoA + CO2 + CoA [RHEA:32727]
  hexadecanoyl-CoA + malonyl-CoA + H(+) = 3-oxooctadecanoyl-CoA + CO2 + CoA [RHEA:35315]
  (9Z,12Z)-octadecadienoyl-CoA + malonyl-CoA + H(+) = (11Z,14Z)-3-oxoicosa-11,14-dienoyl-CoA + CO2 + CoA [RHEA:36503]
  (9Z,12Z,15Z)-octadecatrienoyl-CoA + malonyl-CoA + H(+) = (11Z,14Z,17Z)-3-oxoeicosatrienoyl-CoA + CO2 + CoA [RHEA:36523]
  (9Z)-octadecenoyl-CoA + malonyl-CoA + H(+) = 3-oxo-(11Z)-eicosenoyl-CoA + CO2 + CoA [RHEA:36511]
  (9Z)-hexadecenoyl-CoA + malonyl-CoA + H(+) = 3-oxo-(11Z)-octadecenoyl-CoA + CO2 + CoA [RHEA:39675]
  dodecanoyl-CoA + malonyl-CoA + H(+) = 3-oxotetradecanoyl-CoA + CO2 + CoA [RHEA:60140]
  tetradecanoyl-CoA + malonyl-CoA + H(+) = 3-oxohexadecanoyl-CoA + CO2 + CoA [RHEA:39167]
Member: very-long-chain 3-oxoacyl-CoA synthase (EC 2.3.1.199). Genes: LOC106579283 (A0A1S3NGF9), LOC106589262 (A0A1S3Q4Z5)
  a very-long-chain acyl-CoA + malonyl-CoA + H(+) = a very-long-chain 3-oxoacyl-CoA + CO2 + CoA [RHEA:32727]
  hexadecanoyl-CoA + malonyl-CoA + H(+) = 3-oxooctadecanoyl-CoA + CO2 + CoA [RHEA:35315]
  tetradecanoyl-CoA + malonyl-CoA + H(+) = 3-oxohexadecanoyl-CoA + CO2 + CoA [RHEA:39167]
  dodecanoyl-CoA + malonyl-CoA + H(+) = 3-oxotetradecanoyl-CoA + CO2 + CoA [RHEA:60140]
Member: very-long-chain 3-oxoacyl-CoA synthase (EC 2.3.1.199). Genes: elovl6l (A0A1S3S028)
  a very-long-chain acyl-CoA + malonyl-CoA + H(+) = a very-long-chain 3-oxoacyl-CoA + CO2 + CoA [RHEA:32727]
  hexadecanoyl-CoA + malonyl-CoA + H(+) = 3-oxooctadecanoyl-CoA + CO2 + CoA [RHEA:35315]
  dodecanoyl-CoA + malonyl-CoA + H(+) = 3-oxotetradecanoyl-CoA + CO2 + CoA [RHEA:60140]
  tetradecanoyl-CoA + malonyl-CoA + H(+) = 3-oxohexadecanoyl-CoA + CO2 + CoA [RHEA:39167]
Member: [acyl-carrier-protein] S-malonyltransferase (EC 2.3.1.39). Genes: FABD (C0HAS8), LOC106590247 (A0A1S3Q973), pks1 (A0A1S3Q9H4), LOC106590295 (A0A1S3QB26)
  holo-[ACP] + malonyl-CoA = malonyl-[ACP] + CoA [RHEA:41792]
Member: very-long-chain (3R)-3-hydroxyacyl-CoA dehydratase (EC 4.2.1.134). Genes: PHS1 (B5XG51), PTAD1 (B9EMH6), hacd4 (A0A1S3N6Y7), LOC106578705 (A0A1S3NCV1), hacd2 (A0A1S3NZN9), LOC106590135 (A0A1S3Q8C9)
  a very-long-chain (3R)-3-hydroxyacyl-CoA = a very-long-chain (2E)-enoyl-CoA + H2O [RHEA:45812]
  (3R)-hydroxyhexadecanoyl-CoA = (2E)-hexadecenoyl-CoA + H2O [RHEA:39159]
Other members. Genes: elovl1b (A0A1S2X584), hacd3 (A0A1S2X5B2), elovl4 (A0A1S2X688), phs1 (A0A1S3PN24), mcat (A0A1S3SI00)

Pathway: fatty acid biosynthesis (lipid metabolism) in Salmo salar.
